Ectoine biosynthesis in Streptomyces longwoodensis

Class: Amine and polyamine biosynthesis. Proteins placed by automatic annotation (unreviewed entries).

Sub-pathway: L-ectoine from L-aspartate 4-semialdehyde
Step 1 of 3: diaminobutyrate--2-oxoglutarate transaminase (EC 2.6.1.76). Genes: AQJ30_12115 (A0A101QZE1)
  L-2,4-diaminobutanoate + 2-oxoglutarate = L-aspartate 4-semialdehyde + L-glutamate [RHEA:11160]
Step 2 of 3: diaminobutyrate acetyltransferase (EC 2.3.1.178). Genes: ectA (AQJ30_12120, A0A124HRK9)
  L-2,4-diaminobutanoate + acetyl-CoA = (2S)-4-acetamido-2-aminobutanoate + CoA + H(+) [RHEA:16901]
Step 3 of 3: ectoine synthase (EC 4.2.1.108). Genes: AQJ30_14110 (A0A101QXP5), ectC (AQJ30_12110, A0A101QZ93)
  (2S)-4-acetamido-2-aminobutanoate = L-ectoine + H2O [RHEA:17281]
